Organism: Triticum dicoccoides
Source: MapMan bin assignment (PLAZA 5.0)

Genes assigned to this bin (3):
- LOC119331543 (50S ribosomal protein L19, chloroplastic-like)
- LOC119286470 (50S ribosomal protein L19, chloroplastic-like)
- LOC119295301 (50S ribosomal protein L19, chloroplastic-like)

MapMan bin: Protein biosynthesis > organelle machinery > mitochondrial ribosome > large ribosomal subunit proteome > component mtRPL19
Identifier: 17.7.1.1.18
Parent bin: Protein biosynthesis > organelle machinery > mitochondrial ribosome > large ribosomal subunit proteome
